A KEGG organism pathway
Organism: Bartonella henselae Houston-1 (Prokaryotes > Bacteria > Alphaproteobacteria > Bartonella)
The steps and any description are KEGG's general ones. This genome's genes are matched to them by orthology.

Reaction sequence 1 (genes listed for only part of it):
(1) GTP => Formamidopyrimidine nucleoside triphosphate. GTP + H2O <=> Formamidopyrimidine nucleoside triphosphate (R00428, EC 3.5.4.16). Catalysed by GTP cyclohydrolase IA: folE (BH07690).
(2) Formamidopyrimidine nucleoside triphosphate => 2,5-Diaminopyrimidine nucleoside triphosphate. Formamidopyrimidine nucleoside triphosphate + H2O <=> 2,5-Diaminopyrimidine nucleoside triphosphate + Formate (R05046, EC 3.5.4.16). Catalysed by GTP cyclohydrolase IA: folE.
(3) 2,5-Diaminopyrimidine nucleoside triphosphate <=> 2,5-Diamino-6-(5'-triphosphoryl-3',4'-trihydroxy-2'-oxopentyl)-amino-4-oxopyrimidine (R05048, EC 3.5.4.16). Catalysed by GTP cyclohydrolase IA: folE.
(4) 2,5-Diamino-6-(5'-triphosphoryl-3',4'-trihydroxy-2'-oxopentyl)-amino-4-oxopyrimidine => 7,8-Dihydroneopterin 3'-triphosphate. 7,8-Dihydroneopterin 3'-triphosphate + H2O <=> 2,5-Diamino-6-(5'-triphosphoryl-3',4'-trihydroxy-2'-oxopentyl)-amino-4-oxopyrimidine (R04639, EC 3.5.4.16). Catalysed by GTP cyclohydrolase IA: folE.
(5) 7,8-Dihydroneopterin 3'-triphosphate => Dihydroneopterin phosphate. Reaction R04638. No gene is listed for this step.
(6) Dihydroneopterin phosphate => 7,8-Dihydroneopterin. Reaction R04621. No gene is listed for this step.
(7) 7,8-Dihydroneopterin => 6-(Hydroxymethyl)-7,8-dihydropterin. Reaction R03504. No gene is listed for this step.
(8) 6-(Hydroxymethyl)-7,8-dihydropterin => 6-Hydroxymethyl-7,8-dihydropterin diphosphate. Reaction R03503. No gene is listed for this step.
(9) From the product of step 7: 6-(Hydroxymethyl)-7,8-dihydropterin => Dihydropteroate. Reaction R03066. No gene is listed for this step.
(10) From the product of step 8: 6-Hydroxymethyl-7,8-dihydropterin diphosphate => Dihydropteroate. Reaction R03067. No gene is listed for this step.
(11) Dihydropteroate => Dihydrofolate. ATP + Dihydropteroate + L-Glutamate <=> ADP + Orthophosphate + Dihydrofolate (R02237, EC 6.3.2.12, 6.3.2.17). Catalysed by dihydrofolate synthase / folylpolyglutamate synthase: folC (BH00330).
(12) Dihydrofolate <=> Tetrahydrofolate. Tetrahydrofolate + NAD+ <=> Dihydrofolate + NADH + H+ (R00936, EC 1.5.1.3). Catalysed by dihydrofolate reductase: folA (BH10970). Alternatively: Tetrahydrofolate + NADP+ <=> Dihydrofolate + NADPH + H+ (R00939, EC 1.5.1.3). Catalysed by dihydrofolate reductase: folA.

Further reactions:
- GTP => 2,5-Diamino-6-(5-phospho-D-ribosylamino)pyrimidin-4(3H)-one. GTP + 4 H2O <=> Formate + 2,5-Diamino-6-(5-phospho-D-ribosylamino)pyrimidin-4(3H)-one + 2 Orthophosphate (R00425, EC 3.5.4.25). Catalysed by 3,4-dihydroxy 2-butanone 4-phosphate synthase / GTP cyclohydrolase II: ribA (BH04330).
- Dihydrofolate <=> Folate. Dihydrofolate + NAD+ <=> Folate + NADH + H+ (R02235, EC 1.5.1.3). Catalysed by dihydrofolate reductase: folA.
- Folate => Tetrahydrofolate. Tetrahydrofolate + 2 NAD+ <=> Folate + 2 NADH + 2 H+ (R00937, EC 1.5.1.3). Catalysed by dihydrofolate reductase: folA.
- Tetrahydrofolate <=> THF-L-glutamate. ATP + Tetrahydrofolate + L-Glutamate <=> ADP + Orthophosphate + THF-L-glutamate (R00942, EC 6.3.2.17). Catalysed by dihydrofolate synthase / folylpolyglutamate synthase: folC.
- Folate => Tetrahydrofolate. Tetrahydrofolate + 2 NADP+ <=> Folate + 2 NADPH + 2 H+ (R00940, EC 1.5.1.3). Catalysed by dihydrofolate reductase: folA.
- Dihydrofolate <=> Folate. Dihydrofolate + NADP+ <=> Folate + NADPH + H+ (R02236, EC 1.5.1.3). Catalysed by dihydrofolate reductase: folA.
- 7,8-Dihydrobiopterin => Tetrahydrobiopterin. Tetrahydrobiopterin + NADP+ <=> 7,8-Dihydrobiopterin + NADPH + H+ (R11765, EC 1.5.1.3). Catalysed by dihydrofolate reductase: folA.
- THF-polyglutamate <=> THF-polyglutamate. ATP + THF-polyglutamate(n) + L-Glutamate <=> ADP + Orthophosphate + THF-polyglutamate(n+1) (R04241, EC 6.3.2.17). Catalysed by dihydrofolate synthase / folylpolyglutamate synthase: folC.

The pathway described above: Folate biosynthesis - Bartonella henselae Houston-1
KEGG pathway bhe00790
Class: Metabolism > Metabolism of cofactors and vitamins
